A KEGG organism pathway
Organism: Chryseobacterium gambrini (Prokaryotes > Bacteria > Bacteroidota > Chryseobacterium)
The steps and any description are KEGG's general ones. This genome's genes are matched to them by orthology.
Only part of this genome's gene assignments is listed here.

Reaction sequence 1
1. beta-D-Glucose 6-phosphate => D-Glucono-1,5-lactone 6-phosphate. beta-D-Glucose 6-phosphate + NADP+ <=> D-Glucono-1,5-lactone 6-phosphate + NADPH + H+ (R02736, EC 1.1.1.363, 1.1.1.49). Catalysed by glucose-6-phosphate 1-dehydrogenase: zwf (PFY09_04155). Alternatively: beta-D-Glucose 6-phosphate + NAD+ <=> D-Glucono-1,5-lactone 6-phosphate + NADH + H+ (R10907, EC 1.1.1.363). Catalysed by glucose-6-phosphate 1-dehydrogenase: zwf.
2. D-Glucono-1,5-lactone 6-phosphate => 6-Phospho-D-gluconate. D-Glucono-1,5-lactone 6-phosphate + H2O <=> 6-Phospho-D-gluconate (R02035, EC 3.1.1.31). Catalysed by 6-phosphogluconolactonase: pgl (PFY09_04150).
3. 6-Phospho-D-gluconate => D-Ribulose 5-phosphate. 6-Phospho-D-gluconate + NADP+ <=> D-Ribulose 5-phosphate + CO2 + NADPH + H+ (R01528, EC 1.1.1.44). Catalysed by 6-phosphogluconate dehydrogenase: gndA (PFY09_04160). Alternatively: 6-Phospho-D-gluconate + NAD+ <=> D-Ribulose 5-phosphate + CO2 + NADH + H+ (R10221, EC 1.1.1.343). Catalysed by 6-phosphogluconate dehydrogenase: gndA.

Reaction sequence 2 (genes listed for only part of it)
1. D-Fructose 6-phosphate + D-Glyceraldehyde 3-phosphate <=> D-Erythrose 4-phosphate + D-Xylulose 5-phosphate. Reaction R01067.
2. D-Erythrose 4-phosphate + D-Fructose 6-phosphate <=> Sedoheptulose 7-phosphate + D-Glyceraldehyde 3-phosphate. Sedoheptulose 7-phosphate + D-Glyceraldehyde 3-phosphate <=> D-Erythrose 4-phosphate + D-Fructose 6-phosphate (R08575, EC 2.2.1.2). Catalysed by transaldolase: fsa (PFY09_00905), fsa (PFY09_03695).
3. Sedoheptulose 7-phosphate + D-Glyceraldehyde 3-phosphate <=> D-Ribose 5-phosphate + D-Xylulose 5-phosphate. Reaction R01641.
4. D-Xylulose 5-phosphate <=> D-Ribulose 5-phosphate. D-Ribulose 5-phosphate <=> D-Xylulose 5-phosphate (R01529, EC 5.1.3.1). Catalysed by ribulose-phosphate 3-epimerase: rpe (PFY09_01385).
5. D-Ribulose 5-phosphate <=> D-Ribose 5-phosphate. D-Ribose 5-phosphate <=> D-Ribulose 5-phosphate (R01056, EC 5.3.1.6). Catalysed by ribose 5-phosphate isomerase B: rpiB (PFY09_12900).

Reaction sequence 3 (genes listed for only part of it)
1. beta-D-Glucose 6-phosphate => D-Glucono-1,5-lactone 6-phosphate. Reaction R02736 (zwf), as in step 1 of reaction sequence 1. Alternatively: Reaction R10907 (zwf), as in step 1 of reaction sequence 1.
2. D-Glucono-1,5-lactone 6-phosphate => 6-Phospho-D-gluconate. Reaction R02035 (pgl), as in step 2 of reaction sequence 1.
3. 6-Phospho-D-gluconate => D-Ribulose 5-phosphate. Reaction R01528 (gndA), as in step 3 of reaction sequence 1. Alternatively: Reaction R10221 (gndA), as in step 3 of reaction sequence 1.
4. D-Ribulose 5-phosphate <=> D-Xylulose 5-phosphate. Reaction R01529 (rpe), as in step 4 of reaction sequence 2.
5. From the product of step 3: D-Ribulose 5-phosphate <=> D-Ribose 5-phosphate. Reaction R01056 (rpiB), as in step 5 of reaction sequence 2.
6. D-Ribose 5-phosphate + D-Xylulose 5-phosphate <=> Sedoheptulose 7-phosphate + D-Glyceraldehyde 3-phosphate. Reaction R01641.
7. Sedoheptulose 7-phosphate + D-Glyceraldehyde 3-phosphate <=> D-Erythrose 4-phosphate + D-Fructose 6-phosphate. Reaction R08575 (fsa), as in step 2 of reaction sequence 2.
8. D-Erythrose 4-phosphate + D-Xylulose 5-phosphate <=> D-Fructose 6-phosphate + D-Glyceraldehyde 3-phosphate. Reaction R01067.
9. D-Fructose 6-phosphate <=> alpha-D-Glucose 6-phosphate. alpha-D-Glucose 6-phosphate <=> D-Fructose 6-phosphate (R13199, EC 5.3.1.9). Catalysed by glucose-6-phosphate isomerase: pgi (PFY09_11770).
10. alpha-D-Glucose 6-phosphate <=> beta-D-Glucose 6-phosphate (R02739, EC 5.3.1.9). Catalysed by glucose-6-phosphate isomerase: pgi.

Reaction sequence 4 (genes listed for only part of it)
1. D-Ribulose 5-phosphate + Formaldehyde <=> D-arabino-Hex-3-ulose 6-phosphate. Reaction R05338.
2. D-arabino-Hex-3-ulose 6-phosphate <=> D-Fructose 6-phosphate. Reaction R05339.
3. D-Fructose 6-phosphate => D-Fructose 1,6-bisphosphate. ATP + D-Fructose 6-phosphate <=> ADP + D-Fructose 1,6-bisphosphate (R00756, EC 2.7.1.11). Catalysed by 6-phosphofructokinase 1: pfkA (PFY09_09215).
4. D-Fructose 1,6-bisphosphate <=> D-Glyceraldehyde 3-phosphate. D-Fructose 1,6-bisphosphate <=> Glycerone phosphate + D-Glyceraldehyde 3-phosphate (R01068, EC 4.1.2.13). Catalysed by fructose-bisphosphate aldolase, class II: fbaA (PFY09_12470).

Further reactions
  D-Glyceraldehyde 3-phosphate => 3-Phospho-D-glycerate. D-Glyceraldehyde 3-phosphate + NADP+ + H2O <=> 3-Phospho-D-glycerate + NADPH + H+ (R01058, EC 1.2.1.9). Catalysed by glyceraldehyde-3-phosphate dehydrogenase (NADP+): PFY09_04530.
  D-Fructose 1,6-bisphosphate => D-Fructose 6-phosphate. D-Fructose 1,6-bisphosphate + H2O <=> D-Fructose 6-phosphate + Orthophosphate (R00762, EC 3.1.3.11). Catalysed by fructose-1,6-bisphosphatase I: fbp (PFY09_19380).
  alpha-D-Glucose 6-phosphate <=> beta-D-Fructose 6-phosphate (R02740, EC 5.3.1.9). Catalysed by glucose-6-phosphate isomerase: pgi.
  D-Glucono-1,5-lactone => D-Gluconic acid. D-Glucono-1,5-lactone + H2O <=> D-Gluconic acid (R01519, EC 3.1.1.17). Catalysed by gluconolactonase: PFY09_20140.
  alpha-D-Ribose 1-phosphate <=> D-Ribose 5-phosphate (R01057, EC 5.4.2.2). Catalysed by phosphoglucomutase: PFY09_02910.
  2-Deoxy-D-ribose 5-phosphate <=> D-Glyceraldehyde 3-phosphate. 2-Deoxy-D-ribose 5-phosphate <=> D-Glyceraldehyde 3-phosphate + Acetaldehyde (R01066, EC 4.1.2.4). Catalysed by deoxyribose-phosphate aldolase: deoC (PFY09_09050).

This pathway is Pentose phosphate pathway - Chryseobacterium gambrini.
KEGG pathway cgam00030
Class: Metabolism > Carbohydrate metabolism

Modules complete in this genome
  Pentose phosphate pathway, oxidative phase, glucose-6P => ribulose-5P (M00006)
  Pentose phosphate pathway, non-oxidative phase, fructose-6P => ribose-5P (M00007)
